Malonyl-CoA biosynthesis in Perkinsus marinus ATCC 50983

Class: Lipid metabolism. Proteins placed by automatic annotation (unreviewed entries).

Sub-pathway: malonyl-CoA from acetyl-CoA
Step 1 of 1: biotin carboxylase (EC 6.3.4.14); acetyl-CoA carboxylase (EC 6.4.1.2). Genes: Pmar_PMAR001180 (C5KT31)
  N(6)-biotinyl-L-lysyl-[protein] + hydrogencarbonate + ATP = N(6)-carboxybiotinyl-L-lysyl-[protein] + ADP + phosphate + H(+) [RHEA:13501]
  hydrogencarbonate + acetyl-CoA + ATP = malonyl-CoA + ADP + phosphate + H(+) [RHEA:11308]
